Exchange and demand reactions in Mobilibacterium timonense Marseille P3194
Subsystem of EMBL GEMs Mobilibacterium timonense Marseille P3194, a genome-scale metabolic model of Mobilibacterium timonense Marseille P3194. It holds 131 reactions.

Boundary reactions, extracellular space, both ways: H2O; Meso-2,6-Diaminoheptanedioate; 2-Dehydro-D-gluconate; H+; 2-Phosphoglycolate; L-Leucine; 3-Methylbutanoic acid; 3-Oxoadipate; L-Alanine; Chloride; L-alanine-D-glutamate-meso-2,6-diaminoheptanedioate-D-alanine; 5-Methylthio-D-ribose; L-Arabinose; 4-Aminobutanoate; Acetoacetate; Acetaldehyde; Acetate; Choline; Phosphate; Riboflavin; Ammonium; Adenine; L-Malate; D-Alanyl-D-alanine; L-Asparagine; D-Alanine; L-Glutamine; Glycine; L-Serine; L-Threonine; L-Arginine; Cys-Gly; N-Acetyl-D-glucosamine(anhydrous)N-Acetylmuramic acid; D Arabinose; Fe3+; L-Lysine; Ornithine; L-Aspartate; Potassium; L-Proline; Beta-Alanine; Butanol; Calcium; 1,5-Diaminopentane; Citrate; L-Citrulline; Magnesium; Mn2+; Co2+; Zinc; Succinate; Formate; CO2; Cytosine; Cu2+; O2; L-Cystathionine; L-Glutamate; Deoxyadenosine; Decanoate (n-C10:0); D-Lactate; D-Serine; Octadecanoate (n-C18:0); Fe2+; Enterochelin; Fe-enterobactin; Folate; Galactitol; Reduced glutathione; D-Gluconate; D-Glucuronate; D-Glyceraldehyde; Glycine betaine; Oxidized glutathione; Hydrogen peroxide; Guanine; Hydrogen sulfide; Protoheme; L-Histidine; 4-Hydroxyphenylacetate; Hypoxanthine; Hexanoate (n-C6:0); Taurine; Indole 3 acetaldehyde; L-Isoleucine; Indole; Lactose; L-alanine-L-glutamate; Lipoate; L-Lactate; Maltoheptaose; D-Mannose 1-phosphate; D-Mannose 6-phosphate; Two linked disacharide pentapeptide murein units (uncrosslinked, middle of chain); Two disacharide linked murein units, pentapeptide crosslinked tetrapeptide (A2pm->D-ala) (middle of chain); Two disacharide linked murein units, pentapeptide corsslinked tripeptide (A2pm->A2pm) (middle of chain); Three linked disacharide pentapeptide murein units (uncrosslinked, middle of chain); Three disacharide linked murein units (pentapeptide crosslinked tetrapeptide (A2pm->D-ala) tetrapeptide corsslinked tetrapeptide (A2pm->D-ala)) (middle of chain); Two disacharide linked murein units, tetrapeptide corsslinked tetrapeptide (A2pm->D-ala) (middle of chain); Three disacharide linked murein units (tetrapeptide crosslinked tetrapeptide (A2pm->D-ala) & tetrapeptide corsslinked tetrapeptide (A2pm->D-ala)) (middle of chain); Two linked disacharide pentapeptide and tetrapeptide murein units (uncrosslinked, middle of chain); Two linked disacharide tetrapeptide murein units (uncrosslinked, middle of chain); Two linked disacharide tetrapeptide and tripeptide murein units (uncrosslinked, middle of chain); Two linked disacharide pentapeptide and tripeptide murein units (uncrosslinked, middle of chain); Melibiose; Undecaprenyl-diphospho-N-acetylmuramoyl-(N-acetylglucosamine)-L-ala-D-glu-meso-2,6-diaminopimeloyl-D-ala-D-ala; Undecaprenyl diphosphate; Nitrite; Octanoate (n-C8:0); Phenylacetic acid; Propionate (n-C3:0); Putrescine; Pyridoxine; Sulfate; L-Valine; Ribitol; Urea; Salmochelin-S4-Fe-III; Salmochelin-S4; D-Sorbitol; Shikimate; Sulfur; Thiamin; Undecaprenyl phosphate; Uracil; D-Xylose.

Boundary reactions, cytosol, leaves the system: 4-Hydroxy-benzyl alcohol; 5'-deoxyribose; 4-hydroxy-5-methyl-3(2H)-furanone; Lipoate (protein bound); Siroheme.